DNA replication - Brevundimonas staleyi
KEGG pathway bsta03030
Organism: Brevundimonas staleyi (Prokaryotes > Bacteria > Alphaproteobacteria > Brevundimonas)
Genes are placed on KEGG's reference pathway by orthology. The organism may not use every step.
Class: Genetic Information Processing > Replication and repair

A complex network of interacting proteins and enzymes is required for DNA replication. Generally, DNA replication follows a multistep enzymatic pathway. At the DNA replication fork, a DNA helicase (DnaB or MCM complex) precedes the DNA synthetic machinery and unwinds the duplex parental DNA in cooperation with the SSB or RPA. On the leading strand, replication occurs continuously in a 5 to 3 direction, whereas on the lagging strand, DNA replication occurs discontinuously by synthesis and joining of short Okazaki fragments. In prokaryotes, the leading strand replication apparatus consists of a DNA polymerase (pol III core), a sliding clamp (beta), and a clamp loader (gamma delta complex). The DNA primase (DnaG) is needed to form RNA primers. Normally, during replication of the lagging-strand DNA template, an RNA primer is removed either by an RNase H or by the 5 to 3 exonuclease activity of DNA pol I, and the DNA ligase joins the Okazaki fragments. In eukaryotes, three DNA polymerases (alpha, delta, and epsilon) have been identified. DNA primase forms a permanent complex with DNA polymerase alpha. PCNA and RFC function as a clamp and a clamp loader. FEN 1 and RNase H1 remove the RNA from the Okazaki fragments and DNA ligase I joins the DNA.

## Genes
dnaQ (ACETK8_02095): (GenBank) DNA polymerase III subunit epsilon [K02342; EC 2.7.7.7]
dnaE (ACETK8_11685): (GenBank) DNA polymerase III subunit alpha [K02337; EC 2.7.7.7]
ACETK8_03575: DNA polymerase III subunit gamma/tau [K02343; EC 2.7.7.7]
ACETK8_11475: DNA polymerase III subunit delta' [K02341; EC 2.7.7.7]
holA (ACETK8_02015): (GenBank) DNA polymerase III subunit delta [K02340; EC 2.7.7.7]
ACETK8_07805: DNA polymerase III subunit chi [K02339; EC 2.7.7.7]
dnaN (ACETK8_03415): (GenBank) DNA polymerase III subunit beta [K02338; EC 2.7.7.7]
ACETK8_07675: replicative DNA helicase [K02314; EC 5.6.2.3]
dnaG (ACETK8_18300): (GenBank) DNA primase [K02316; EC 2.7.7.101]
dnaG (ACETK8_19985): (GenBank) DNA primase [K02316; EC 2.7.7.101]
ACETK8_00970: single-stranded DNA-binding protein [K03111]
ACETK8_00975: single-stranded DNA-binding protein [K03111]
ssb (ACETK8_07175): (GenBank) single-stranded DNA-binding protein [K03111]
ACETK8_10430: single-stranded DNA-binding protein [K03111]
ACETK8_10435: single-stranded DNA-binding protein [K03111]
ACETK8_14250: single-stranded DNA-binding protein [K03111]
ACETK8_14255: single-stranded DNA-binding protein [K03111]
ssb (ACETK8_20105): (GenBank) single-stranded DNA-binding protein [K03111]
rnhA (ACETK8_10185): (GenBank) ribonuclease HI [K03469; EC 3.1.26.4]
ACETK8_17710: ribonuclease HII [K03470; EC 3.1.26.4]
polA (ACETK8_02540): (GenBank) DNA polymerase I [K02335; EC 2.7.7.7]
ligA (ACETK8_13595): (GenBank) NAD-dependent DNA ligase LigA [K01972; EC 6.5.1.2]
